A KEGG organism pathway
Organism: Nilaparvata lugens (brown planthopper) (Eukaryotes > Animals > Insects > other Insecta)
Genes are placed on KEGG's reference pathway by orthology. The organism may not use every step.

## Interactions and regulation (reference wiring, genes placed by orthology)
- Key: -> activation, -| inhibition, => induced expression, =| repressed expression, --- binding, -+- dissociation, ..> indirect effect, -/- lost interaction, ... state change.
- 111049764 [CALM] group (111049764 [CALM], 111051576 [CALM], 111051669 [CALM], 111052625 [CALM], 111048941 [CALM]) --- ninaC/111053284 [MYO3]/111055639 [MYO3]
- ninaC/111053284 [MYO3]/111055639 [MYO3] --- 111043333 [ACTB_G1]/111058778 [ACTB_G1]/111059408 [ACTB_G1]
- Arr2 --- ninaC/111053284 [MYO3]/111055639 [MYO3]
- Galphaq/Gbeta76C/Ggamma30A -> Plc21C/111060497 [PLCB]
- Plc21C/111060497 [PLCB] -> Diacylglycerol; D-myo-Inositol 1,4,5-trisphosphate
- Diacylglycerol -> Pkc53E
- Pkc53E -> Trpgamma/111051570 [TRPC4] (phosphorylation)
- D-myo-Inositol 1,4,5-trisphosphate -> Itpr
- CaMKII -| Arr2 (phosphorylation)
- Arachidonate -> Trpgamma/111051570 [TRPC4]
- Calcium cation -> Pkc53E
- Calcium cation --- 111049764 [CALM] group
- Arr2 ... Arr2
- Calcium cation ..> Trpgamma/111051570 [TRPC4]

## Genes
- Galphaq (111044880): G protein alpha q subunit isoform X2 [K04634]
- Gbeta76C (111046011): guanine nucleotide-binding protein subunit beta-2 [K07972]
- Ggamma30A (111047032): guanine nucleotide-binding protein subunit gamma-e [K04547]
- 111060497: LOW QUALITY PROTEIN: 1-phosphatidylinositol 4,5-bisphosphate phosphodiesterase [K05858; EC 3.1.4.11]
- Plc21C (111056951): 1-phosphatidylinositol 4,5-bisphosphate phosphodiesterase classes I and II isoform X1 [K05858; EC 3.1.4.11]
- Trpgamma (111061806): transient receptor potential-gamma protein isoform X1 [K04967]
- 111051570: LOW QUALITY PROTEIN: transient receptor potential protein [K04967]
- trpl (111051569): LOW QUALITY PROTEIN: transient-receptor-potential-like protein [K13803]
- Pkc53E (111052561): calcium-dependent protein kinase C isoform X1 [K02677; EC 2.7.11.13]
- 111049764: calmodulin [K02183]
- 111051576: troponin C, isoallergen Bla g 6.0101 [K02183]
- 111051669: calmodulin-like protein 4 [K02183]
- 111052625: calmodulin [K02183]
- 111048941: neo-calmodulin [K02183]
- 111053284: myosin-IIIa isoform X1 [K08834; EC 2.7.11.1]
- 111055639: myosin-IIIa [K08834; EC 2.7.11.1]
- ninaC (111046882): neither inactivation nor afterpotential protein C isoform X1 [K08834; EC 2.7.11.1]
- 111043333: actin-85C [K05692]
- 111058778: actin-5C [K05692]
- 111059408: LOW QUALITY PROTEIN: actin-5C [K05692]
- Arr2 (111054988): arrestin homolog [K13805]
- Itpr (111047153): inositol 1,4,5-trisphosphate receptor [K04958]
- Gprk1 (111046871): G protein-coupled receptor kinase 1 [K00910; EC 2.7.11.15]
- CaMKII (111048716): calcium/calmodulin-dependent protein kinase type II alpha chain isoform X8 [K04515; EC 2.7.11.17]
- 111052566: diacylglycerol lipase-beta [K13806; EC 3.1.1.116]
- 111045568: diacylglycerol lipase-alpha [K13806; EC 3.1.1.116]
- rdgC (111052624): LOW QUALITY PROTEIN: serine/threonine-protein phosphatase rdgC [K13807; EC 3.1.3.16]

This pathway is Phototransduction - fly - Nilaparvata lugens (brown planthopper).
KEGG pathway nlu04745
Class: Organismal Systems > Sensory system
